One subsystem of EMBL GEMs Lactobacillus vini DSM 20605, a genome-scale metabolic model of Lactobacillus vini DSM 20605: 49 reactions and 7 genes.
The model file names no subsystems; reactions are grouped by the subsystem or pathway that their identifiers have in BiGG, VMH, KEGG or MetaCyc, so a group may be only a fragment of its pathway.

1. 3-deoxy -D-manno-octulosonic -acid 8-phosphate synthase, EC 2.5.1.55
   D-Arabinose 5-phosphate + H2O + Phosphoenolpyruvate => 3-Deoxy-D-manno-octulosonate 8-phosphate + Phosphate  (cytosol)

2. 3-deoxy-manno-octulosonate-8-phosphatase, EC 3.1.3.45
   H2O + 3-Deoxy-D-manno-octulosonate 8-phosphate => 3-Deoxy-D-manno-2-octulosonate + Phosphate  (cytosol)

3. Rhamanosyl-N-acetylglucosamyl-undecaprenyl diphosphate O-acetyltransferase (LPS O16 antigen biosynthesis)
   Acetyl-CoA + Rhamanosyl-N-acetylglucosamyl-undecaprenyl diphosphate => O-acetyl-rhamanosyl-N-acetylglucosamyl-undecaprenyl diphosphate + CoA  (cytosol)

4. Glucosyltransferase I (LPS O16 antigen biosynthesis)
   O-acetyl-rhamanosyl-N-acetylglucosamyl-undecaprenyl diphosphate + UDPglucose => Glucosyl-O-acetyl-rhamanosyl-N-acetylglucosamyl-undecaprenyl diphosphate + H+ + UDP  (cytosol)

5. Galactofuranosyltransferase (LPS O16 antigen biosynthesis)
   Glucosyl-O-acetyl-rhamanosyl-N-acetylglucosamyl-undecaprenyl diphosphate + UDP-D-galacto-1,4-furanose => Galactofuranosyl-glucosyl-O-acetyl-rhamanosyl-N-acetylglucosamyl-undecaprenyl diphosphate + H+ + UDP  (cytosol)
   Genes: WP_010580508.1

6. Glucosyltransferase II (LPS O16 antigen biosynthesis)
   Galactofuranosyl-glucosyl-O-acetyl-rhamanosyl-N-acetylglucosamyl-undecaprenyl diphosphate + UDPglucose => H+ + O16 antigen undecaprenyl diphosphate + UDP  (cytosol)

7. O16 antigen (flippase, cytoplasm to periplasm)
   O16 antigen undecaprenyl diphosphate [cytosol] => O16 antigen undecaprenyl diphosphate [periplasm]
   Genes: WP_010581022.1

8. O16 antigen polymerase (periplasm)
   2 O16 antigen undecaprenyl diphosphate => H+ + (O16 antigen)x2 undecaprenyl diphosphate + Undecaprenyl diphosphate  (periplasm)

9. O16 antigen polymerase (periplasm)
   (O16 antigen)x2 undecaprenyl diphosphate + O16 antigen undecaprenyl diphosphate => H+ + (O16 antigen)x3 undecaprenyl diphosphate + Undecaprenyl diphosphate  (periplasm)

10. O16 antigen polymerase (periplasm)
   (O16 antigen)x3 undecaprenyl diphosphate + O16 antigen undecaprenyl diphosphate => H+ + (O16 antigen)x4 undecaprenyl diphosphate + Undecaprenyl diphosphate  (periplasm)

11. O16 anitgen (x4) ligase (periplasm)
   Core oligosaccharide lipid A + (O16 antigen)x4 undecaprenyl diphosphate => H+ + (O16 antigen)x4 core oligosaccharide lipid A + Undecaprenyl diphosphate  (periplasm)

12. O16 antigen (x4) core oligosaccharide lipid A transport (periplasm to extracellular)
   (O16 antigen)x4 core oligosaccharide lipid A [periplasm] => (O16 antigen)x4 core oligosaccharide lipid A [extracellular space]

13. Sedoheptulose 7-phosphate isomerase, EC 5.3.1.28
   Sedoheptulose 7-phosphate => D-Glycero-D-manno-heptose 7-phosphate  (cytosol)
   Genes: WP_010579733.1

14. D-glycero-D-manno-heptose 7-phosphate kinase
   ATP + D-Glycero-D-manno-heptose 7-phosphate => ADP + D-Glycero-D-manno-heptose 1,7-bisphosphate + H+  (cytosol)
   Genes: WP_010579593.1

15. D-glycero-D-manno-heptose 1,7-bisphosphate phosphatase
   D-Glycero-D-manno-heptose 1,7-bisphosphate + H2O => D-Glycero-D-manno-heptose 1-phosphate + Phosphate  (cytosol)

16. D-glycero-D-manno-hepose 1-phosphate adenyltransferase, EC 2.7.7.70
   ATP + D-Glycero-D-manno-heptose 1-phosphate + H+ => ADP-D-glycero-D-manno-heptose + Diphosphate  (cytosol)
   Genes: WP_010579593.1

17. ADP-D-glycero-D-manno-heptose epimerase, EC 5.1.3.20
   ADP-D-glycero-D-manno-heptose => ADP-L-glycero-D-manno-heptose  (cytosol)

18. Heptosyltransferase I (LPS core synthesis), EC 2.4
   ADP-L-glycero-D-manno-heptose + KDO(2)-lipid (A) => ADP + H+ + Heptosyl-kdo2-lipidA  (cytosol)

19. Heptosyltransferase II (LPS core synthesis), EC 2
   ADP-L-glycero-D-manno-heptose + Heptosyl-kdo2-lipidA => ADP + H+ + Heptosyl-heptosyl-kdo2-lipidA  (cytosol)

20. LPS heptose kinase I (LPS core synthesis)
   ATP + Heptosyl-heptosyl-kdo2-lipidA => ADP + H+ + Phospho-heptosyl-heptosyl-kdo2-lipidA  (cytosol)

21. Heptosyltransferase III (LPS core synthesis)
   ADP-L-glycero-D-manno-heptose + Phospho-heptosyl-heptosyl-kdo2-lipidA => ADP + H+ + Heptosyl-phospho-heptosyl-heptosyl-kdo2-lipidA  (cytosol)

22. LPS heptose kinase II (LPS core synthesis)
   ATP + Heptosyl-phospho-heptosyl-heptosyl-kdo2-lipidA => ADP + H+ + Phospho-heptosyl-phospho-heptosyl-heptosyl-kdo2-lipidA  (cytosol)

23. 3-deoxy-D-manno-octulosonic acid transferase III (LPS core biosynthesis)
   CMP-3-deoxy-D-manno-octulosonate + Phospho-heptosyl-phospho-heptosyl-heptosyl-kdo2-lipidA => CMP + H+ + Kdo-phospho-heptosyl-phospho-heptosyl-heptosyl-kdo2-lipidA  (cytosol)

24. Rhamnosyltransferase I (LPS core biosynthesis)
   DTDP-L-rhamnose + Kdo-phospho-heptosyl-phospho-heptosyl-heptosyl-kdo2-lipidA => DTDP + H+ + Inner core oligosaccharide lipid A (E coli)  (cytosol)

25. Glucosyltransferase I (LPS core synthesis)
   Inner core oligosaccharide lipid A (E coli) + UDPglucose => Glucosyl-inner core oligosaccharide lipid A + H+ + UDP  (cytosol)

26. Galactosyltransferase I (LPS core synthesis)
   Glucosyl-inner core oligosaccharide lipid A + UDPglucose => Galactosyl-glucosyl-inner core oligosaccharide lipid A + H+ + UDP  (cytosol)
   Genes: WP_010580470.1

27. Glucosyltransferase II (LPS core synthesis)
   Galactosyl-glucosyl-inner core oligosaccharide lipid A + UDPglucose => Glucosyl-galactosyl-glucosyl-inner core oligosaccharide lipid A + H+ + UDP  (cytosol)
   Genes: WP_010579876.1

28. Glucosyltransferase III (LPS core synthesis)
   Glucosyl-galactosyl-glucosyl-inner core oligosaccharide lipid A + UDPglucose => Glucosyl-glucosyl-galactosyl-glucosyl-inner core oligosaccharide lipid A + H+ + UDP  (cytosol)
   Genes: WP_010579876.1

29. Heptosyltransferase IV (LPS core synthesis), EC 2.4.1.56
   ADP-L-glycero-D-manno-heptose + Glucosyl-glucosyl-galactosyl-glucosyl-inner core oligosaccharide lipid A => ADP + Core oligosaccharide lipid A + H+  (cytosol)

30. Core oligosaccharide lipid A transport via ABC system (periplasm)
   ATP [cytosol] + Core oligosaccharide lipid A [cytosol] + H2O [cytosol] => ADP [cytosol] + H+ [cytosol] + Phosphate [cytosol] + Core oligosaccharide lipid A [periplasm]
   Genes: WP_010580475.1

31. UDP-N-acetylglucosamine acyltransferase, EC 2.3.1.129
   (R)-3-Hydroxytetradecanoyl-[acyl-carrier protein] + UDP-N-acetyl-D-glucosamine <=> Acyl carrier protein + UDP-3-O-(3-hydroxytetradecanoyl)-N-acetylglucosamine  (cytosol)

32. UDP-3-O-acetylglucosamine deacetylase, EC 3.5.1.108
   H2O + UDP-3-O-(3-hydroxytetradecanoyl)-N-acetylglucosamine => Acetate + UDP-3-O-(3-hydroxytetradecanoyl)-D-glucosamine  (cytosol)

33. UDP-3-O-(3-hydroxymyristoyl)glucosamine acyltransferase, EC 2.3.1.191
   (R)-3-Hydroxytetradecanoyl-[acyl-carrier protein] + UDP-3-O-(3-hydroxytetradecanoyl)-D-glucosamine => Acyl carrier protein + H+ + UDP-2,3-bis(3-hydroxytetradecanoyl)glucosamine  (cytosol)

34. Lipid A disaccaride synthase, EC 2.4.1.182
   2,3-Bis(3-hydroxytetradecanoyl)-beta-D-glucosaminyl 1-phosphate + UDP-2,3-bis(3-hydroxytetradecanoyl)glucosamine => H+ + Lipid A Disaccharide + UDP  (cytosol)

35. Tetraacyldisaccharide 4'kinase, EC 2.7.1.130
   ATP + Lipid A Disaccharide => ADP + H+ + 2,3,2'3'-Tetrakis(beta-hydroxymyristoyl)-D-glucosaminyl-1,6-beta-D-glucosamine 1,4'-bisphosphate  (cytosol)

36. 3-deoxy-D-manno-octulosonic acid transferase, EC 2.4.99.12
   CMP-3-deoxy-D-manno-octulosonate + 2,3,2'3'-Tetrakis(beta-hydroxymyristoyl)-D-glucosaminyl-1,6-beta-D-glucosamine 1,4'-bisphosphate => CMP + H+ + KDO-lipid IV(A)  (cytosol)

37. 3-deoxy-D-manno-octulosonic acid transferase, EC 2.4.99.13
   CMP-3-deoxy-D-manno-octulosonate + KDO-lipid IV(A) => CMP + H+ + KDO(2)-lipid IV(A)  (cytosol)

38. Endotoxin Synthesis (lauroyl transferase), EC 2.3.1.241
   Dodecanoyl-ACP (n-C12:0ACP) + KDO(2)-lipid IV(A) => Acyl carrier protein + KDO(2)-lipid IV(A) with laurate  (cytosol)

39. Endotoxin Synthesis (myristoyl transferase), EC 2.3.1.243
   KDO(2)-lipid IV(A) with laurate + Myristoyl-ACP (n-C14:0ACP) => Acyl carrier protein + KDO(2)-lipid (A)  (cytosol)

40. Endotoxin Synthesis (palmitoleoyl ACP)
   Cis-hexadec-9-enoyl-[acyl-carrier protein] (n-C16:1) + KDO(2)-lipid IV(A) => Acyl carrier protein + KDO(2)-lipid IV(A) with palmitoleoyl  (cytosol)

41. Endotoxin Synthesis (myristoyl transferase)
   KDO(2)-lipid IV(A) with palmitoleoyl + Myristoyl-ACP (n-C14:0ACP) => Acyl carrier protein + Cold adapted KDO(2)-lipid (A)  (cytosol)

42. Lipid (cold) A transport via ABC system (periplasm)
   ATP [cytosol] + H2O [cytosol] + Cold adapted KDO(2)-lipid (A) [cytosol] => ADP [cytosol] + H+ [cytosol] + Phosphate [cytosol] + Cold adapted KDO(2)-lipid (A) [periplasm]
   Genes: WP_010580475.1

43. Cold lipid A transport via vector (periplasm to extracellular)
   Cold adapted KDO(2)-lipid (A) [periplasm] => Cold adapted KDO(2)-lipid (A) [extracellular space]

44. UDP-sugar hydrolase, EC 3.6.1.54
   H2O + UDP-2,3-bis(3-hydroxytetradecanoyl)glucosamine => 2 H+ + 2,3-Bis(3-hydroxytetradecanoyl)-beta-D-glucosaminyl 1-phosphate + UMP  (cytosol)

45. Undecaprenyl phosphate transport (cytoplasm to periplasm)
   Undecaprenyl phosphate [periplasm] => Undecaprenyl phosphate [cytosol]

46. Galactosyltransferase LPS O antigen biosynthesis
   Undecaprenyl phosphate + UDPgalactose => UMP + Undecaprenyl-diphosphate-galactose  (cytosol)

47. Rhamnosyl transferase LPS O antigen biosynthesis
   DTDP-L-rhamnose + Undecaprenyl-diphosphate-galactose => DTDP + H+ + Undecaprenyl-diphosphate-galactose-rhamnose  (cytosol)

48. Mannosyl transferase LPS O antigen biosynthesis
   GDP-D-mannose + Undecaprenyl-diphosphate-galactose-rhamnose => GDP + H+ + Undecaprenyl-diphosphate-galactose-rhamnose-mannose  (cytosol)

49. Abequosyl transferase LPS O antigen biosynthesis
   Undecaprenyl-diphosphate-galactose-rhamnose-mannose + CDP-abequose => CDP + H+ + Undecaprenyl diphosphate galactose-rhamnose-mannose-abequose  (cytosol)

Subsystem: Lipopolysaccharide Biosynthesis / Recycling